One subsystem of EMBL GEMs Amycolatopsis nigrescens CSC17Ta 90, a genome-scale metabolic model of Amycolatopsis nigrescens CSC17Ta 90: 21 reactions and 29 genes.
The model file names no subsystems; reactions are grouped by the subsystem or pathway that their identifiers have in BiGG, VMH, KEGG or MetaCyc, so a group may be only a fragment of its pathway.

reaction | equation | compartment | EC | gene rule | PMID
3-hydroxyisobutyryl-CoA hydrolase | H2O + (S)-3-Hydroxyisobutyryl-CoA -> Coenzyme A + H+ + 3-Hydroxy-2-methylpropanoate | cytosol | 3.1.2.4 | - | -
3-hydroxyisobutyrate dehydrogenase | Nicotinamide adenine dinucleotide + 3-Hydroxy-2-methylpropanoate -> H+ + Nicotinamide adenine dinucleotide - reduced + (S)-Methylmalonate semialdehyde | cytosol | 1.1.1.35 | - | -
Acyl CoA dehydrogenase  isobutyryl CoA | O2 + 2 Isobutyryl-CoA -> 2 H2O + 2 2-Methylprop-2-enoyl-CoA | cytosol | 1.3.99.2 | WP_020670578.1 or WP_020671053.1 | -
Dihydroxy-acid dehydratase (2,3-dihydroxy-3-methylbutanoate) | (R)-2,3-Dihydroxy-3-methylbutanoate -> 3-Methyl-2-oxobutanoate + H2O | cytosol | 4.2.1.9 | WP_020666747.1 or WP_020669863.1 or WP_020670471.1 or WP_020671106.1 | -
2-isopropylmalate synthase | 3-Methyl-2-oxobutanoate + Acetyl-CoA + H2O -> 3-Carboxy-3-hydroxy-4-methylpentanoate + Coenzyme A + H+ | cytosol | 2.3.3.13 | WP_020669638.1 or WP_020671122.1 | -
2-isopropylmalate hydratase | 2-Isopropylmaleate + H2O <-> 3-Carboxy-3-hydroxy-4-methylpentanoate | cytosol | 4.2.1.33 | WP_020671129.1 and WP_020671130.1 | -
Valine dehydrogenase | H2O + Nicotinamide adenine dinucleotide + L-Valine <-> 3-Methyl-2-oxobutanoate + H+ + Nicotinamide adenine dinucleotide - reduced + Ammonium | cytosol | 1.4.1.23, 1.4.1.9 | WP_020666756.1 | -
Valine transaminase | 2-Oxoglutarate + L-Valine <-> 3-Methyl-2-oxobutanoate + L-Glutamate | cytosol | 2.6.1.6 | WP_020672607.1 or WP_026361039.1 | -
Valine-pyruvate aminotransferase | 3-Methyl-2-oxobutanoate + L-Alanine -> Pyruvate + L-Valine | cytosol | 2.6.1.66 | WP_020672999.1 | -
2-aceto-2-hydroxybutanoate synthase | 2-Oxobutanoate + H+ + Pyruvate -> (S)-2-Aceto-2-hydroxybutanoate + CO2 | cytosol | 2.2.1.6 | WP_084628688.1 | -
Ketol-acid reductoisomerase (2-Acetolactate) | (S)-2-Aceto-2-hydroxybutanoate + H+ + Nicotinamide adenine dinucleotide phosphate - reduced <-> (R)-2,3-Dihydroxy-3-methylpentanoate + Nicotinamide adenine dinucleotide phosphate | cytosol | 1.1.1.86 | WP_020671112.1 | -
Dihydroxy-acid dehydratase (2,3-dihydroxy-3-methylpentanoate) | (R)-2,3-Dihydroxy-3-methylpentanoate -> (S)-3-Methyl-2-oxopentanoate + H2O | cytosol | 4.2.1.9 | WP_020666747.1 or WP_020670471.1 or WP_020671106.1 | -
Isoleucine transaminase | 2-Oxoglutarate + L-Isoleucine <-> (S)-3-Methyl-2-oxopentanoate + L-Glutamate | cytosol | 2.6.1.42 | WP_020672607.1 or WP_026361039.1 | -
Leucine transaminase | 2-Oxoglutarate + L-Leucine <-> 4-Methyl-2-oxopentanoate + L-Glutamate | cytosol | 2.6.1.67 | WP_020672607.1 or WP_026361039.1 | -
L leucine dehydrogenase | H2O + L-Leucine + Nicotinamide adenine dinucleotide <-> 4-Methyl-2-oxopentanoate + H+ + Nicotinamide adenine dinucleotide - reduced + Ammonium | cytosol | 1.4.1.9 | WP_020666756.1 | -
Acetolactate synthase | H+ + 2 Pyruvate -> (S)-2-Acetolactate + CO2 | cytosol | 2.2.1.6 | WP_020670890.1 or WP_084628688.1 or (WP_020667046.1 and WP_020671111.1) or (WP_020670589.1 and WP_020671111.1) or (WP_020671111.1 and WP_020671646.1) or (WP_020671111.1 and WP_040405978.1) | -
Ketol-acid reductoisomerase (2,3-dihydroxy-3-methylbutanoate) | (R)-2,3-Dihydroxy-3-methylbutanoate + Nicotinamide adenine dinucleotide phosphate <-> (S)-2-Acetolactate + H+ + Nicotinamide adenine dinucleotide phosphate - reduced | cytosol | 1.1.1.86 | WP_020671112.1 | -
3-isopropylmalate dehydrogenase | 3-Carboxy-2-hydroxy-4-methylpentanoate + Nicotinamide adenine dinucleotide -> 3-Carboxy-4-methyl-2-oxopentanoate + H+ + Nicotinamide adenine dinucleotide - reduced | cytosol | 1.1.1.85 | WP_020671120.1 | -
2-Oxo-4-methyl-3-carboxypentanoate decarboxylation | 3-Carboxy-4-methyl-2-oxopentanoate + H+ -> 4-Methyl-2-oxopentanoate + CO2 | cytosol | 1.1.1.85 | none (spontaneous) | -
3-isopropylmalate dehydratase | 3-Carboxy-2-hydroxy-4-methylpentanoate <-> 2-Isopropylmaleate + H2O | cytosol | 4.2.1.33 | WP_020671129.1 and WP_020671130.1 | -
L-threonine deaminase | L-Threonine -> 2-Oxobutanoate + Ammonium | cytosol | 4.3.1.19 | WP_020667077.1 or WP_020668675.1 or WP_020670635.1 or WP_026360807.1 or WP_051116331.1 or WP_084628705.1 | -

Genes: WP_084628688.1, WP_020670890.1, WP_020667046.1, WP_020671111.1, WP_020670589.1, WP_020671646.1, WP_040405978.1, WP_020670578.1, WP_020671053.1, WP_020666747.1, WP_020669863.1, WP_020670471.1, WP_020671106.1, WP_020672607.1, WP_026361039.1, WP_020671120.1, WP_020671129.1, WP_020671130.1, WP_020669638.1, WP_020671122.1, WP_020671112.1, WP_020666756.1, WP_020667077.1, WP_020668675.1, WP_020670635.1, WP_026360807.1, WP_051116331.1, WP_084628705.1, WP_020672999.1

Subsystem: Valine, leucine, and isoleucine metabolism